Citrate cycle (TCA cycle) in unclassified Christensenellaceae-Catabacteriaceae (metagenomic species pangenome msp_0622)
Subsystem of Gut microbiome atlas model msp_0622, a genome-scale metabolic model of unclassified Christensenellaceae-Catabacteriaceae (metagenomic species pangenome msp_0622). It holds 4 reactions.
The model file names no subsystems; reactions are grouped by the subsystem or pathway that their identifiers have in BiGG, VMH, KEGG or MetaCyc, so a group may be only a fragment of its pathway.

1. (S)-Malate hydro-lyase (rxn00799), EC 4.2.1.2
   L-Malate <=> H2O + Fumarate  (cytosol)

2. Succinate:ubiquinone oxidoreductase (rxn06109), EC 1.3.5.1
   Succinate + Q <=> Fumarate + QH2  (cytosol)

3. citrate hydro-lyase (rxn00974), EC 4.2.1.3, 4.2.1.4
   Citrate <=> H2O + cis-Aconitate  (cytosol)

4. isocitrate hydro-lyase (rxn01388), EC 4.2.1.3
   Isocitrate <=> H2O + cis-Aconitate  (cytosol)